A KEGG organism pathway
Organism: Syngnathoides biaculeatus (alligator pipefish) (Eukaryotes > Animals > Fishes > other Teleostei)
Projected from a reference pathway through KEGG orthologs, so not all of it need apply to this organism.

Reaction sequence 1 (genes listed for only part of it)
(1) L-Histidine => Urocanate. L-Histidine <=> Urocanate + Ammonia (R01168, EC 4.3.1.3). Catalysed by histidine ammonia-lyase: 133493156, hal (133512750).
(2) Urocanate => 4-Imidazolone-5-propanoate. 4-Imidazolone-5-propanoate <=> Urocanate + H2O (R02914, EC 4.2.1.49). Catalysed by urocanate hydratase: uroc1 (133507161).
(3) 4-Imidazolone-5-propanoate => N-Formimino-L-glutamate. 4-Imidazolone-5-propanoate + H2O <=> N-Formimino-L-glutamate (R02288, EC 3.5.2.7). Catalysed by imidazolonepropionase: amdhd1 (133493972).
(4) N-Formimino-L-glutamate => N-Formyl-L-glutamate. Reaction R02286. No gene is listed for this step.
(5) N-Formyl-L-glutamate => L-Glutamate. Reaction R00525. No gene is listed for this step.
  Alternative to steps 4-5: N-Formimino-L-glutamate <=> L-Glutamate. 5-Formiminotetrahydrofolate + L-Glutamate <=> Tetrahydrofolate + N-Formimino-L-glutamate (R02287, EC 2.1.2.5). Catalysed by glutamate formiminotransferase / formiminotetrahydrofolate cyclodeaminase: 133510017.

Further reactions
  Imidazole-4-acetaldehyde => Imidazole-4-acetate. Imidazole-4-acetaldehyde + NAD+ + H2O <=> Imidazole-4-acetate + NADH + H+ (R04065, EC 1.2.1.3). Catalysed by aldehyde dehydrogenase (NAD+): aldh3a2b (133491440), 133501484, 133501485, 133504480, aldh16a1 (133513932); aldehyde dehydrogenase family 9 member A1: aldh9a1a.1 (133503009), aldh9a1b (133510408); aldehyde dehydrogenase family 7 member A1: aldh7a1 (133503245).
  N-Formyl-L-aspartate => L-Aspartate. N-Formyl-L-aspartate + H2O <=> Formate + L-Aspartate (R00526, EC 3.5.1.15). Catalysed by aspartoacylase: aspa (133491571).
  Carnosine => L-Histidine. Carnosine + H2O <=> beta-Alanine + L-Histidine (R01166, EC 3.4.13.18). Catalysed by cytosolic nonspecific dipeptidase: cndp2 (133497994).
  L-Histidine => Histamine. L-Histidine <=> Histamine + CO2 (R01167, EC 4.1.1.22). Catalysed by histidine decarboxylase: hdc (133497487).
  Histamine => Imidazole-4-acetaldehyde. Histamine + Oxygen + H2O <=> Imidazole-4-acetaldehyde + Ammonia + Hydrogen peroxide (R02150, EC 1.4.3.22). Catalysed by diamine oxidase: aoc1 (133493021).
  Histamine => N-Methylhistamine. S-Adenosyl-L-methionine + Histamine <=> S-Adenosyl-L-homocysteine + N-Methylhistamine (R02155, EC 2.1.1.8). Catalysed by histamine N-methyltransferase: 133512671.
  N-Methylhistamine => Methylimidazole acetaldehyde. N-Methylhistamine + H2O + Oxygen <=> Methylimidazole acetaldehyde + Ammonia + Hydrogen peroxide (R04674, EC 1.4.3.22, 1.4.3.4). Catalysed by monoamine oxidase: maoa (133502187); diamine oxidase: aoc1.
  Methylimidazole acetaldehyde => Methylimidazoleacetic acid. Methylimidazole acetaldehyde + NAD+ + H2O <=> Methylimidazoleacetic acid + NADH + H+ (R04996, EC 1.2.1.5). Catalysed by aldehyde dehydrogenase (NAD(P)+): aldh3b4 (133499082), aldh3b1 (133513953).
  Carnosine => beta-Alanyl-N(pi)-methyl-L-histidine. S-Adenosyl-L-methionine + Carnosine <=> S-Adenosyl-L-homocysteine + beta-Alanyl-N(pi)-methyl-L-histidine (R02144, EC 2.1.1.22). Catalysed by carnosine N-methyltransferase: carnmt1 (133499927).

Name of this pathway: Histidine metabolism - Syngnathoides biaculeatus (alligator pipefish)
KEGG pathway sbia00340
Class: Metabolism > Amino acid metabolism

Modules complete in this genome
  Histidine degradation, histidine => N-formiminoglutamate => glutamate (M00045)
